Phenylalanine metabolism in Psychroflexus gondwanensis ACAM 44
Subsystem of EMBL GEMs Psychroflexus gondwanensis ACAM 44, a genome-scale metabolic model of Psychroflexus gondwanensis ACAM 44. It holds 3 reactions and 6 genes.
The model file names no subsystems; reactions are grouped by the subsystem or pathway that their identifiers have in BiGG, VMH, KEGG or MetaCyc, so a group may be only a fragment of its pathway.

1. Phenylacetyl-CoA oxygenase/reductase
   H2 + O2 + Phenylacetyl-CoA → 1,2-Dihydroxy-1,2-dihydrophenylacetyl-CoA  (cytosol)
   Genes: WP_003437693.1 and WP_003437695.1 and WP_003437699.1 and WP_003440180.1 and WP_040555814.1

2. L-Phenylalanine carboxy-lyase, EC 4.1.1.53
   H+ + L-Phenylalanine → CO2 + Phenethylamine  (cytosol)
   Genes: WP_040556231.1

3. Phenethylamine oxidase, EC 1.4.3.6
   H2O + O2 + Phenethylamine → Hydrogen peroxide + Ammonium + Phenylacetaldehyde  (cytosol)

Genes: WP_003437693.1, WP_003437695.1, WP_003437699.1, WP_003440180.1, WP_040555814.1, WP_040556231.1